Cell cycle organisation > germline development > embryogenesis
Ceratophyllum demersum, MapMan bin assignment (PLAZA 5.0)

Identifier: 13.7.4
Parent bin: Cell cycle organisation > germline development
Child terms with annotated genes: Cell cycle organisation > germline development > embryogenesis > regulatory factor (GEX1) (3); Cell cycle organisation > germline development > embryogenesis > regulatory factor (GEX3) (1); Cell cycle organisation > germline development > embryogenesis > regulatory factor (GCD1) (2); Cell cycle organisation > germline development > embryogenesis > E3 ubiquitin protein ligase (RHF) (3)

Cell cycle organisation > germline development > embryogenesis > regulatory factor (GEX1) (3):
CDE04G3315, CDE06G2565, CDE07G0160

Cell cycle organisation > germline development > embryogenesis > regulatory factor (GEX3) (1):
- CDE06G1275

Cell cycle organisation > germline development > embryogenesis > regulatory factor (GCD1) (2):
- CDE03G0379
- CDE06G0993

Cell cycle organisation > germline development > embryogenesis > E3 ubiquitin protein ligase (RHF) (3):
CDE06G0483, CDE07G0231, CDE11G0133
